Cytoskeleton organisation > microtubular network > Kinesin microtubule-based motor protein activities > motor protein (Kinesin-U)
Arabidopsis thaliana, MapMan bin assignment (PLAZA 5.0)

Identifier: 20.1.3.13
Parent bin: Cytoskeleton organisation > microtubular network > Kinesin microtubule-based motor protein activities

Genes assigned to this bin (3):
- ARK2 (armadillo repeat kinesin 2)
- ARK3 (armadillo repeat kinesin 3)
- MRH2 (Armadillo/beta-catenin repeat family protein / kinesin motor family protein)
